Organism: Thermocrinis albus DSM 14484, genome GCF_000025605.1 (Aquificota); 16 of 20 orthologous groups of one pathway present.

- PurF, Glutamine phosphoribosylpyrophosphate amidotransferase (COG0034; EC 2.4.2.14): THAL_RS07945 (WP_012992597.1, 463 aa)
  5-phospho-beta-D-ribosylamine + L-glutamate + diphosphate = 5-phospho-alpha-D-ribose 1-diphosphate + L-glutamine + H2O
- PurD, Phosphoribosylamine-glycine ligase (COG0151; EC 6.3.4.13): THAL_RS05145 (WP_012992048.1, 430 aa)
  5-phospho-beta-D-ribosylamine + glycine + ATP = N(1)-(5-phospho-beta-D-ribosyl)glycinamide + ADP + phosphate + H(+)
- PurN, Folate-dependent phosphoribosylglycinamide formyltransferase (COG0299; EC 2.1.2.2): THAL_RS01935 (WP_012991431.1, 215 aa)
  N(1)-(5-phospho-beta-D-ribosyl)glycinamide + (6R)-10-formyltetrahydrofolate = N(2)-formyl-N(1)-(5-phospho-beta-D-ribosyl)glycinamide + (6S)-5,6,7,8-tetrahydrofolate + H(+)
- PurL1, Phosphoribosylformylglycinamidine (FGAM) synthase, synthetase domain (COG0046; EC 6.3.5.3): THAL_RS01615 (WP_012991368.1, 741 aa)
  N(2)-formyl-N(1)-(5-phospho-beta-D-ribosyl)glycinamide + L-glutamine + ATP + H2O = 2-formamido-N(1)-(5-O-phospho-beta-D-ribosyl)acetamidine + L-glutamate + ADP + phosphate + H(+)
- PurL2, Phosphoribosylformylglycinamidine (FGAM) synthase, glutamine amidotransferase domain (COG0047; EC 6.3.5.3): THAL_RS08040 (WP_012992617.1, 227 aa)
  N(2)-formyl-N(1)-(5-phospho-beta-D-ribosyl)glycinamide + L-glutamine + ATP + H2O = 2-formamido-N(1)-(5-O-phospho-beta-D-ribosyl)acetamidine + L-glutamate + ADP + phosphate + H(+)
- PurS, Phosphoribosylformylglycinamidine (FGAM) synthase, PurS subunit (COG1828; EC 6.3.5.3): THAL_RS08045 (WP_012992618.1, 70 aa)
  N(2)-formyl-N(1)-(5-phospho-beta-D-ribosyl)glycinamide + L-glutamine + ATP + H2O = 2-formamido-N(1)-(5-O-phospho-beta-D-ribosyl)acetamidine + L-glutamate + ADP + phosphate + H(+)
- PurM, Phosphoribosylaminoimidazole (AIR) synthetase (COG0150; EC 6.3.3.1): THAL_RS01230 (WP_012991291.1, 335 aa)
  2-formamido-N(1)-(5-O-phospho-beta-D-ribosyl)acetamidine + ATP = 5-amino-1-(5-phospho-beta-D-ribosyl)imidazole + ADP + phosphate + H(+)
- PurK, Phosphoribosylaminoimidazole carboxylase (NCAIR synthetase) (COG0026; EC 6.3.4.18): THAL_RS01425 (WP_012991330.1, 359 aa)
  5-amino-1-(5-phospho-beta-D-ribosyl)imidazole + hydrogencarbonate + ATP = 5-carboxyamino-1-(5-phospho-D-ribosyl)imidazole + ADP + phosphate + 2 H(+)
- PurE, Phosphoribosylcarboxyaminoimidazole (NCAIR) mutase (COG0041; EC 5.4.99.18): THAL_RS04715 (WP_012991963.1, 168 aa)
  5-carboxyamino-1-(5-phospho-D-ribosyl)imidazole + H(+) = 5-amino-1-(5-phospho-D-ribosyl)imidazole-4-carboxylate
- PurC, Phosphoribosylaminoimidazole-succinocarboxamide (SAICAR) synthase (COG0152; EC 6.3.2.6): THAL_RS06260 (WP_012992267.1, 233 aa)
  5-amino-1-(5-phospho-D-ribosyl)imidazole-4-carboxylate + L-aspartate + ATP = (2S)-2-[5-amino-1-(5-phospho-beta-D-ribosyl)imidazole-4-carboxamido]succinate + ADP + phosphate + 2 H(+)
- PurB, Adenylosuccinate lyase (COG0015; EC 4.3.2.2): THAL_RS02565 (WP_012991557.1, 437 aa)
  (1) N(6)-(1,2-dicarboxyethyl)-AMP = fumarate + AMP. (2) (2S)-2-[5-amino-1-(5-phospho-beta-D-ribosyl)imidazole-4-carboxamido]succinate = 5-amino-1-(5-phospho-beta-D-ribosyl)imidazole-4-carboxamide + fumarate
- PurH, Phosphoribosylaminoimidazolecarboxamide formyltransferase (AICAR transformylase) (COG0138; EC 2.1.2.3): THAL_RS08035 (WP_012992616.1, 505 aa)
  (6R)-10-formyltetrahydrofolate + 5-amino-1-(5-phospho-beta-D-ribosyl)imidazole-4-carboxamide = 5-formamido-1-(5-phospho-D-ribosyl)imidazole-4-carboxamide + (6S)-5,6,7,8-tetrahydrofolate
- PurA, Adenylosuccinate synthase (COG0104; EC 6.3.4.4): THAL_RS00330 (WP_012991112.1, 430 aa)
  IMP + L-aspartate + GTP = N(6)-(1,2-dicarboxyethyl)-AMP + GDP + phosphate + 2 H(+)
- GuaB, IMP dehydrogenase/GMP reductase (COG0516; EC 1.1.1.205): THAL_RS06135 (WP_012992241.1, 484 aa)
  IMP + NAD(+) + H2O = XMP + NADH + H(+)
- GuaA1, GMP synthase, glutamine amidotransferase domain (COG0518; EC 6.3.5.2): THAL_RS01640 (WP_012991373.1, 508 aa), THAL_RS06750 (WP_012992364.1, 236 aa)
  XMP + L-glutamine + ATP + H2O = GMP + L-glutamate + AMP + diphosphate + 2 H(+)
- GuaA2, GMP synthase, PP-ATPase domain/subunit (COG0519; EC 6.3.5.2): THAL_RS01640 (WP_012991373.1, 508 aa)
  XMP + L-glutamine + ATP + H2O = GMP + L-glutamate + AMP + diphosphate + 2 H(+)
Not found in this genome: PurT (COG0027), PurU (COG0788), PurP (COG1759), PurO (COG3363)

Pathway or system: Purine biosynthesis.
